# Phenylalanine metabolism - Streptomyces vinaceus
KEGG pathway svn00360
Organism: Streptomyces vinaceus (Prokaryotes > Bacteria > Actinomycetota > Streptomyces)
Genes are placed on KEGG's reference pathway by orthology. The organism may not use every step.
Class: Metabolism > Amino acid metabolism

Phenylacetate degradation, phenylaxetate => acetyl-CoA/succinyl-CoA (module M00878, partly present):
1) Phenylacetic acid => Phenylacetyl-CoA. ATP + Phenylacetic acid + CoA <=> AMP + Diphosphate + Phenylacetyl-CoA (R02539, EC 6.2.1.30). Catalysed by phenylacetate-CoA ligase: paaF (CP980_29900).
2) Phenylacetyl-CoA => 2-(1,2-Epoxy-1,2-dihydrophenyl)acetyl-CoA. Phenylacetyl-CoA + Oxygen + NADPH + H+ <=> 2-(1,2-Epoxy-1,2-dihydrophenyl)acetyl-CoA + H2O + NADP+ (R09838, EC 1.14.13.149). Catalysed by ring-1,2-phenylacetyl-CoA epoxidase subunit PaaC: paaI (CP980_16730); ring-1,2-phenylacetyl-CoA epoxidase subunit PaaD: paaJ (CP980_16735); ring-1,2-phenylacetyl-CoA epoxidase subunit PaaE: CP980_16740.
3) 2-(1,2-Epoxy-1,2-dihydrophenyl)acetyl-CoA <=> 2-Oxepin-2(3H)-ylideneacetyl-CoA (R09837, EC 5.3.3.18). Catalysed by 2-(1,2-epoxy-1,2-dihydrophenyl)acetyl-CoA isomerase: CP980_11935, CP980_19190.
4) 2-Oxepin-2(3H)-ylideneacetyl-CoA => 3-Oxo-5,6-dehydrosuberyl-CoA semialdehyde. Reaction R09836. No gene is listed for this step.
5) 3-Oxo-5,6-dehydrosuberyl-CoA semialdehyde => 3-Oxo-5,6-dehydrosuberyl-CoA. Reaction R09820. No gene is listed for this step.
6) 3-Oxo-5,6-dehydrosuberyl-CoA => 5-Carboxy-2-pentenoyl-CoA. 3-Oxo-5,6-dehydrosuberyl-CoA + CoA <=> 5-Carboxy-2-pentenoyl-CoA + Acetyl-CoA (R09839, EC 2.3.1.223). Catalysed by 2-(1,2-epoxy-1,2-dihydrophenyl)acetyl-CoA isomerase: CP980_11935, CP980_19190.
7) 5-Carboxy-2-pentenoyl-CoA => (3S)-3-Hydroxyadipyl-CoA. 5-Carboxy-2-pentenoyl-CoA + H2O <=> (3S)-3-Hydroxyadipyl-CoA (R06942, EC 4.2.1.17). Catalysed by enoyl-CoA hydratase: CP980_10195, CP980_32620.
8) (3S)-3-Hydroxyadipyl-CoA => 3-Oxoadipyl-CoA. (3S)-3-Hydroxyadipyl-CoA + NAD+ <=> 3-Oxoadipyl-CoA + NADH + H+ (R06941, EC 1.1.1.157). Catalysed by 3-hydroxybutyryl-CoA dehydrogenase: CP980_06470, CP980_10600, CP980_16690, CP980_26770, CP980_32575, CP980_33465.
9) 3-Oxoadipyl-CoA => Succinyl-CoA. Reaction R00829. No gene is listed for this step.

Further reactions:
- trans-Cinnamate => cis-3-(3-Carboxyethenyl)-3,5-cyclohexadiene-1,2-diol. trans-Cinnamate + Oxygen + NADH + H+ <=> cis-3-(3-Carboxyethenyl)-3,5-cyclohexadiene-1,2-diol + NAD+ (R06783, EC 1.14.12.19). Catalysed by 3-phenylpropionate/trans-cinnamate dioxygenase ferredoxin reductase component: CP980_22750, CP980_24305; 3-phenylpropionate/trans-cinnamate dioxygenase ferredoxin component: CP980_25350.
- Phenylpropanoate => cis-3-(Carboxy-ethyl)-3,5-cyclo-hexadiene-1,2-diol. Phenylpropanoate + Oxygen + NADH + H+ <=> cis-3-(Carboxy-ethyl)-3,5-cyclo-hexadiene-1,2-diol + NAD+ (R06782, EC 1.14.12.19). Catalysed by 3-phenylpropionate/trans-cinnamate dioxygenase ferredoxin reductase component: CP980_22750, CP980_24305; 3-phenylpropionate/trans-cinnamate dioxygenase ferredoxin component: CP980_25350.
- Phenylpyruvate <=> L-Phenylalanine. L-Phenylalanine + 2-Oxoglutarate <=> Phenylpyruvate + L-Glutamate (R00694, EC 2.6.1.1, 2.6.1.9). Catalysed by aspartate aminotransferase: CP980_14020; aspartate aminotransferase: CP980_28850; histidinol-phosphate aminotransferase: hisC (CP980_17210), CP980_24605, CP980_25490.
- Phenylpyruvate => 2-Hydroxyphenylacetate. Phenylpyruvate + Oxygen <=> 2-Hydroxyphenylacetate + CO2 (R01372, EC 1.13.11.27). Catalysed by 4-hydroxyphenylpyruvate dioxygenase: hppD (CP980_20985).
- 2-Phenylacetamide => Phenylacetic acid. 2-Phenylacetamide + H2O <=> Phenylacetic acid + Ammonia (R02540, EC 3.5.1.4). Catalysed by amidase: CP980_00795, CP980_05035.
- L-Phenylalanine => 2-Phenylacetamide. L-Phenylalanine + Oxygen <=> 2-Phenylacetamide + CO2 (R00698, EC 1.11.1.21). Catalysed by catalase-peroxidase: katG (CP980_01780), katG (CP980_02865).
- Phenethylamine <=> Phenylacetaldehyde. Phenethylamine + Oxygen + H2O <=> Phenylacetaldehyde + Ammonia + Hydrogen peroxide (R02613, EC 1.4.3.4). Catalysed by monoamine oxidase: CP980_34645.

Other genes on the map:
- CP980_16720: 1,2-phenylacetyl-CoA epoxidase subunit
- CP980_16725: 1,2-phenylacetyl-CoA epoxidase subunit
